FAD biosynthesis in Mesosutterella multiformis

Class: Cofactor biosynthesis. Proteins placed by automatic annotation (unreviewed entries).

Sub-pathway: FAD from FMN
Step 1 of 1: FAD synthase (EC 2.7.7.2); riboflavin kinase (EC 2.7.1.26). Genes: ribF (MESMUL_10130, A0A388SDW3)
  FMN + ATP + H(+) = FAD + diphosphate [RHEA:17237]
  riboflavin + ATP = FMN + ADP + H(+) [RHEA:14357]
